# RNA processing > RNA surveillance > mRNA deadenylation-dependent decay > XRN4-exoribonuclease cofactor (LARP1)

Organism: Sequoiadendron giganteum
Source: MapMan bin assignment (PLAZA 5.0)

Genes assigned to this bin (1):
- SEGI_14698

Identifier: 16.4.2.4
Parent bin: RNA processing > RNA surveillance > mRNA deadenylation-dependent decay
